Pathway: Isoflavonoid biosynthesis - Salvia hispanica (chia)
KEGG pathway shis00943
Organism: Salvia hispanica (chia) (Eukaryotes > Plants > Eudicots > Mint family)
Projected from a reference pathway through KEGG orthologs, so not all of it need apply to this organism.
Class: Metabolism > Biosynthesis of other secondary metabolites

Isoflavonoids are biologically active compounds, such as phytoestrogens, produced by pea family plants. While flavonoids (in the narrow sense) have the 2-phenylchromen-4-one backbone, isoflavonoids have the 3-phenylchromen-4-one backbone with no hydroxyl group substitution at position 2. Isoflavonoids are derived from the flavonoid biosynthesis pathway via liquiritigenin or naringenin.

Reactions:
- Formononetin => 2'-Hydroxyformononetin. Formononetin + [Reduced NADPH---hemoprotein reductase] + Oxygen <=> 2'-Hydroxyformononetin + [Oxidized NADPH---hemoprotein reductase] + H2O (R06560, EC 1.14.14.89, 1.14.14.90). Catalysed by isoflavone/4'-methoxyisoflavone 2'-hydroxylase: 125192286, 125194405, 125194406, 125194410, 125196081, 125202123.
- Daidzein => 2'-Hydroxydaidzein. Daidzein + [Reduced NADPH---hemoprotein reductase] + Oxygen <=> 2'-Hydroxydaidzein + [Oxidized NADPH---hemoprotein reductase] + H2O (R06606, EC 1.14.14.90). Catalysed by isoflavone/4'-methoxyisoflavone 2'-hydroxylase: 125192286, 125194405, 125194406, 125194410, 125196081, 125202123.
- Pseudobaptigenin => 2',7-Dihydroxy-4',5'-methylenedioxyisoflavone. Pseudobaptigenin + [Reduced NADPH---hemoprotein reductase] + Oxygen <=> 2',7-Dihydroxy-4',5'-methylenedioxyisoflavone + [Oxidized NADPH---hemoprotein reductase] + H2O (R07746, EC 1.14.14.90). Catalysed by isoflavone/4'-methoxyisoflavone 2'-hydroxylase: 125192286, 125194405, 125194406, 125194410, 125196081, 125202123.
- Liquiritigenin => 7,4'-Dihydroxyflavone. Liquiritigenin + [Reduced NADPH---hemoprotein reductase] + Oxygen <=> 7,4'-Dihydroxyflavone + [Oxidized NADPH---hemoprotein reductase] + 2 H2O (R12277, EC 1.14.19.76). Catalysed by flavone synthase II: 125191117.
- Naringenin => Apigenin. Naringenin + [Reduced NADPH---hemoprotein reductase] + Oxygen <=> Apigenin + [Oxidized NADPH---hemoprotein reductase] + 2 H2O (R12278, EC 1.14.19.76). Catalysed by flavone synthase II: 125191117.
- Biochanin A => 2'-Hydroxybiochanin A. Biochanin A + [Reduced NADPH---hemoprotein reductase] + Oxygen <=> 2'-Hydroxybiochanin A + [Oxidized NADPH---hemoprotein reductase] + H2O (R06561, EC 1.14.14.90). Catalysed by isoflavone/4'-methoxyisoflavone 2'-hydroxylase: 125192286, 125194405, 125194406, 125194410, 125196081, 125202123.
- Genistein => 2'-Hydroxygenistein. Genistein + [Reduced NADPH---hemoprotein reductase] + Oxygen <=> 2'-Hydroxygenistein + [Oxidized NADPH---hemoprotein reductase] + H2O (R06607, EC 1.14.14.90). Catalysed by isoflavone/4'-methoxyisoflavone 2'-hydroxylase: 125192286, 125194405, 125194406, 125194410, 125196081, 125202123.
